Thiamine diphosphate biosynthesis in Clostridium cellulovorans 743B

Class: Cofactor biosynthesis. Proteins placed by automatic annotation (unreviewed entries).

Sub-pathway: thiamine phosphate from 4-amino-2-methyl-5-diphosphomethylpyrimidine and 4-methyl-5-(2-phosphoethyl)-thiazole
Step 1 of 1: thiamine phosphate synthase (EC 2.5.1.3). Genes: thiE (Clocel_0682, D9SRT6)
  2-[(2R,5Z)-2-carboxy-4-methylthiazol-5(2H)-ylidene]ethyl phosphate + 4-amino-2-methyl-5-(diphosphooxymethyl)pyrimidine + 2 H(+) = thiamine phosphate + CO2 + diphosphate [RHEA:47844]
  2-(2-carboxy-4-methylthiazol-5-yl)ethyl phosphate + 4-amino-2-methyl-5-(diphosphooxymethyl)pyrimidine + 2 H(+) = thiamine phosphate + CO2 + diphosphate [RHEA:47848]
  4-methyl-5-(2-phosphooxyethyl)-thiazole + 4-amino-2-methyl-5-(diphosphooxymethyl)pyrimidine + H(+) = thiamine phosphate + diphosphate [RHEA:22328]

Not placed at a step:
Member: tRNA uracil 4-sulfurtransferase (EC 2.8.1.4). Genes: thiI (Clocel_2478, D9SQI5)
  [ThiI sulfur-carrier protein]-S-sulfanyl-L-cysteine + a uridine in tRNA + 2 reduced [2Fe-2S]-[ferredoxin] + ATP + H(+) = [ThiI sulfur-carrier protein]-L-cysteine + a 4-thiouridine in tRNA + 2 oxidized [2Fe-2S]-[ferredoxin] + AMP + diphosphate [RHEA:24176]
  [ThiS sulfur-carrier protein]-C-terminal Gly-Gly-AMP + S-sulfanyl-L-cysteinyl-[cysteine desulfurase] + AH2 = [ThiS sulfur-carrier protein]-C-terminal-Gly-aminoethanethioate + L-cysteinyl-[cysteine desulfurase] + A + AMP + 2 H(+) [RHEA:43340]
Member: phosphomethylpyrimidine synthase (EC 4.1.99.17). Genes: thiC (Clocel_2812, D9SS62)
  5-amino-1-(5-phospho-beta-D-ribosyl)imidazole + S-adenosyl-L-methionine = 4-amino-2-methyl-5-(phosphooxymethyl)pyrimidine + CO + 5'-deoxyadenosine + formate + L-methionine + 3 H(+) [RHEA:24840]
Member: thiazole synthase (EC 2.8.1.10). Genes: thiG (Clocel_0685, D9SRT9)
  [ThiS sulfur-carrier protein]-C-terminal-Gly-aminoethanethioate + 2-iminoacetate + 1-deoxy-D-xylulose 5-phosphate = [ThiS sulfur-carrier protein]-C-terminal Gly-Gly + 2-[(2R,5Z)-2-carboxy-4-methylthiazol-5(2H)-ylidene]ethyl phosphate + 2 H2O + H(+) [RHEA:26297]
